L-tryptophan biosynthesis in Aestuariispira insulae

Class: Amino-acid biosynthesis. Proteins placed by automatic annotation (unreviewed entries).

Sub-pathway: L-tryptophan from chorismate
Step 1 of 5: anthranilate synthase (EC 4.1.3.27). Genes: trpE (DFP90_10158, A0A3D9HWI5)
  chorismate + L-glutamine = anthranilate + pyruvate + L-glutamate + H(+) [RHEA:21732]
Step 2 of 5: anthranilate phosphoribosyltransferase (EC 2.4.2.18). Genes: trpD (DFP90_10161, A0A3D9HV11)
  N-(5-phospho-beta-D-ribosyl)anthranilate + diphosphate = 5-phospho-alpha-D-ribose 1-diphosphate + anthranilate [RHEA:11768]
Step 3 of 5: phosphoribosylanthranilate isomerase (EC 5.3.1.24). Genes: trpF (DFP90_103257, A0A3D9HRE8)
  N-(5-phospho-beta-D-ribosyl)anthranilate = 1-(2-carboxyphenylamino)-1-deoxy-D-ribulose 5-phosphate [RHEA:21540]
Step 4 of 5: indole-3-glycerol-phosphate synthase (EC 4.1.1.48). Genes: trpC (DFP90_10162, A0A3D9HV18)
  1-(2-carboxyphenylamino)-1-deoxy-D-ribulose 5-phosphate + H(+) = (1S,2R)-1-C-(indol-3-yl)glycerol 3-phosphate + CO2 + H2O [RHEA:23476]
Step 5 of 5: tryptophan synthase (EC 4.2.1.20). Genes: trpA (DFP90_103264, A0A3D9HPR4), trpB (DFP90_103263, A0A3D9HQ83)
  (1S,2R)-1-C-(indol-3-yl)glycerol 3-phosphate + L-serine = D-glyceraldehyde 3-phosphate + L-tryptophan + H2O [RHEA:10532]
